Hexose metabolism in Devosia aurantiaca

Class: Carbohydrate metabolism. Proteins placed by automatic annotation (unreviewed entries).

Member: aldose 1-epimerase (EC 5.1.3.3). Genes: G5575_02870 (A0A6M1SV06)
  alpha-D-glucose = beta-D-glucose [RHEA:10264]
